Organism: Paenilisteria rocourtiae. Proteins placed by automatic annotation (unreviewed entries).

Sub-pathway: 5-aminolevulinate from L-glutamyl-tRNA(Glu)
Step 1 of 2: glutamyl-tRNA reductase (EC 1.2.1.70). Genes: hemA (DFP96_104157, A0A4R6ZM73)
  (S)-4-amino-5-oxopentanoate + tRNA(Glu) + NADP(+) = L-glutamyl-tRNA(Glu) + NADPH + H(+) [RHEA:12344]
Step 2 of 2: glutamate-1-semialdehyde 2,1-aminomutase (EC 5.4.3.8). Genes: hemL (DFP96_110100, A0A4R6ZIF3), hemL (DFP96_104161, A0A4R6ZM83)
  (S)-4-amino-5-oxopentanoate = 5-aminolevulinate [RHEA:14265]

Sub-pathway: coproporphyrinogen-III from 5-aminolevulinate
Step 1 of 4: porphobilinogen synthase (EC 4.2.1.24). Genes: DFP96_104160 (A0A4R6ZMA2)
  2 5-aminolevulinate = porphobilinogen + 2 H2O + H(+) [RHEA:24064]
Step 3 of 4: uroporphyrinogen-III synthase (EC 4.2.1.75). Genes: DFP96_104159 (A0A4R6ZN77)
  hydroxymethylbilane = uroporphyrinogen III + H2O [RHEA:18965]
Step 4 of 4: uroporphyrinogen decarboxylase (EC 4.1.1.37). Genes: hemE (DFP96_10273, A0A4R6ZQS0)
  uroporphyrinogen III + 4 H(+) = coproporphyrinogen III + 4 CO2 [RHEA:19865]

Pathway: protoporphyrin-IX biosynthesis (porphyrin-containing compound metabolism) in Paenilisteria rocourtiae.
